Organism: Musa acuminata
Source: MapMan bin assignment (PLAZA 5.0)

Genes assigned to this bin (1):
- Ma07_g08100

MapMan bin: Nucleotide metabolism > purines > catabolism > 5'-nucleotidase
Identifier: 6.1.5.1
Parent bin: Nucleotide metabolism > purines > catabolism
